MapMan bin: RNA processing > RNA splicing > spliceosome assembly/disassembly > RNA helicase activities
Species: Chondrus crispus
Database: MapMan bin assignment (Mercator4 X4, Ensembl Plants 39)
Identifier: 16.4.7.1
Parent bin: RNA processing > RNA splicing > spliceosome assembly/disassembly
Child terms with annotated genes: RNA processing > RNA splicing > spliceosome assembly/disassembly > RNA helicase activities > Sub2 RNA helicase (1); RNA processing > RNA splicing > spliceosome assembly/disassembly > RNA helicase activities > Prp5 RNA helicase (1); RNA processing > RNA splicing > spliceosome assembly/disassembly > RNA helicase activities > Prp28 RNA helicase (1); RNA processing > RNA splicing > spliceosome assembly/disassembly > RNA helicase activities > Prp2 RNA helicase (1); RNA processing > RNA splicing > spliceosome assembly/disassembly > RNA helicase activities > Prp16 RNA helicase (1); RNA processing > RNA splicing > spliceosome assembly/disassembly > RNA helicase activities > Prp43 RNA helicase (1)

RNA processing > RNA splicing > spliceosome assembly/disassembly > RNA helicase activities > Sub2 RNA helicase (1):
CHC_T00010060001

RNA processing > RNA splicing > spliceosome assembly/disassembly > RNA helicase activities > Prp5 RNA helicase (1):
CHC_T00010215001

RNA processing > RNA splicing > spliceosome assembly/disassembly > RNA helicase activities > Prp28 RNA helicase (1):
- CHC_T00010142001 (DEAD box RNA helicase, putative)

RNA processing > RNA splicing > spliceosome assembly/disassembly > RNA helicase activities > Prp2 RNA helicase (1):
CHC_T00010310001

RNA processing > RNA splicing > spliceosome assembly/disassembly > RNA helicase activities > Prp16 RNA helicase (1):
CHC_T00004762001

RNA processing > RNA splicing > spliceosome assembly/disassembly > RNA helicase activities > Prp43 RNA helicase (1):
CHC_T00010308001
